A KEGG organism pathway
Organism: Pochonia chlamydosporia (Eukaryotes > Fungi > Ascomycetes > Sordariomycetes)
Genes are placed on KEGG's reference pathway by orthology. The organism may not use every step.
Only part of this genome's gene assignments is listed here.

Interactions and regulation (reference wiring, genes placed by orthology)
- VFPPC_05104 [RGA1_2] inhibits VFPPC_04440 [CDC42].
- VFPPC_04440 [CDC42] activates the complex of VFPPC_01576 [PAK1] + VFPPC_02886 [CLA4]/VFPPC_06690 [CLA4].
- VFPPC_01576 [PAK1] activates VFPPC_04415 [STE11] by phosphorylation.
- VFPPC_04415 [STE11] activates VFPPC_00176 [STE7] by phosphorylation.
- VFPPC_00176 [STE7] activates VFPPC_08164 [ERK] by phosphorylation.
- VFPPC_02297 [PTP2_3] inhibits VFPPC_08164 [ERK] by dephosphorylation.
- VFPPC_02862 [MSG5] inhibits VFPPC_08164 [ERK] by dephosphorylation.
- VFPPC_08263 [GNB1] activates the complex of VFPPC_01576 [PAK1] + VFPPC_02886 [CLA4]/VFPPC_06690 [CLA4].
- VFPPC_01104 [PDPK1] activates VFPPC_04994 [PRKCA] by phosphorylation.
- VFPPC_04994 [PRKCA] activates VFPPC_08073 [BCK1] by phosphorylation.
- VFPPC_08073 [BCK1] activates VFPPC_02783 [MKK1_2] by phosphorylation.
- VFPPC_02783 [MKK1_2] activates VFPPC_09408 [MAPK7] by phosphorylation.
- VFPPC_09408 [MAPK7] indirectly inhibits VFPPC_00458 [MIH1].
- VFPPC_00458 [MIH1] activates VFPPC_01400 [CDC28] by dephosphorylation.
- VFPPC_02297 [PTP2_3] inhibits VFPPC_09408 [MAPK7] by dephosphorylation.
- VFPPC_02862 [MSG5] inhibits VFPPC_09408 [MAPK7] by dephosphorylation.
- VFPPC_12285 [RHOA]/VFPPC_15651 [RHOA] activates VFPPC_04994 [PRKCA].
- VFPPC_04440 [CDC42] activates the complex of VFPPC_02886 [CLA4]/VFPPC_06690 [CLA4] + VFPPC_01576 [PAK1].
- The complex of VFPPC_02886 [CLA4]/VFPPC_06690 [CLA4] + VFPPC_01576 [PAK1] activates VFPPC_04415 [STE11] by phosphorylation.
- VFPPC_04415 [STE11] activates VFPPC_08564 [PBS2] by phosphorylation.
- VFPPC_08564 [PBS2] activates VFPPC_14511 [P38] by phosphorylation.
- VFPPC_14511 [P38] inhibits VFPPC_00994 [PRMT5] by phosphorylation.
- VFPPC_00994 [PRMT5] inhibits VFPPC_09548 [SWE1].
- VFPPC_09548 [SWE1] inhibits VFPPC_01400 [CDC28] by phosphorylation.
- VFPPC_00311 [SSK2] activates VFPPC_08564 [PBS2] by phosphorylation.
- VFPPC_08252 [PTC1] inhibits VFPPC_14511 [P38] by dephosphorylation.
- VFPPC_02297 [PTP2_3] inhibits VFPPC_14511 [P38] by dephosphorylation.
- VFPPC_04440 [CDC42] activates VFPPC_01576 [PAK1] and VFPPC_03003 [YWHAE]/VFPPC_09222 [YWHAE].
- VFPPC_03003 [YWHAE]/VFPPC_09222 [YWHAE] activates VFPPC_01576 [PAK1].

Genes
- VFPPC_04936: glycerol-3-phosphate dehydrogenase [K00006; EC 1.1.1.8]
- VFPPC_05738: 1,3-beta-glucan synthase component GLS2 [K00706; EC 2.4.1.34]
- VFPPC_08207: 1,3-beta-glucan synthase component GLS2 [K00706; EC 2.4.1.34]
- VFPPC_00697: phosphatidylinositol 4-kinase [K00888; EC 2.7.1.67]
- VFPPC_07745: phosphatidylinositol-4-phosphate 5-kinase its3 [K00889; EC 2.7.1.68]
- VFPPC_01900: casein kinase I isoform delta [K02218; EC 2.7.11.1]
- VFPPC_07310: casein kinase I isoform gamma-1 [K02218; EC 2.7.11.1]
- VFPPC_10597: casein kinase 1, delta [K02218; EC 2.7.11.1]
- VFPPC_00994: protein methyltransferase RmtC [K02516; EC 2.1.1.320]
- VFPPC_00458: M-phase inducer phosphatase [K02555; EC 3.1.3.48]
- VFPPC_04994: protein kinase c [K02677; EC 2.7.11.13]
- VFPPC_09548: protein kinase [K03114; EC 2.7.11.1]
- VFPPC_02793: catalase B precursor [K03781; EC 1.11.1.6]
- VFPPC_02922: catalase [K03781; EC 1.11.1.6]
- VFPPC_03196: catalase [K03781; EC 1.11.1.6]
- VFPPC_03636: catalase A [K03781; EC 1.11.1.6]
- VFPPC_09308: catalase [K03781; EC 1.11.1.6]
- VFPPC_09651: catalase domain-containing protein [K03781; EC 1.11.1.6]
- VFPPC_08164: mitogen-activated protein kinase [K04371; EC 2.7.11.24]
- VFPPC_04440: small GTPase superfamily, Rho type [K04393]
- VFPPC_01576: serine/threonine-protein kinase pak1/shk1 [K04409; EC 2.7.11.1]
- VFPPC_14511: mitogen-activated protein kinase sty1 [K04441; EC 2.7.11.24]
- VFPPC_09408: mitogen-activated protein kinase spm1 [K04464; EC 2.7.11.24]
- VFPPC_12285: small GTPase-binding protein [K04513]
- VFPPC_15651: small GTPase-binding protein [K04513]
- VFPPC_08263: guanine nucleotide-binding protein beta subunit [K04536]
- VFPPC_01400: cell division control protein 2 [K04563; EC 2.7.11.22]
- VFPPC_01104: 3-phosphoinositide-dependent protein kinase 1 [K06276; EC 2.7.11.1]
- VFPPC_03003: 14-3-3 protein [K06630]
- VFPPC_09222: hypothetical protein [K06630]
- VFPPC_02783: MAP kinase kinase skh1\/pek1 [K08294; EC 2.7.12.2]
- VFPPC_12701: E3 ubiquitin--protein ligase pub1 [K10591; EC 2.3.2.26]
- VFPPC_00176: protein kinase byr1 [K11226; EC 2.7.12.2]
- VFPPC_08564: protein kinase wis1 [K11227; EC 2.7.12.2]
- VFPPC_04415: STE\/STE11 protein kinase [K11228; EC 2.7.11.25]
- VFPPC_08073: STE\/STE11\/BCK1 protein kinase [K11229; EC 2.7.11.25]
- VFPPC_00311: STE\/STE11\/SSK protein kinase [K11230; EC 2.7.11.25]
- VFPPC_13237: response regulator receiver domain-containing protein [K11231; EC 2.7.13.3]
- VFPPC_02862: tyrosine-protein phosphatase pmp1 [K11240; EC 3.1.3.48]
- VFPPC_04735: MADS box protein [K12412]
- VFPPC_08252: protein phosphatase 2C [K19704; EC 3.1.3.16]
- VFPPC_02297: tyrosine-protein phosphatase non-receptor type 6 [K19806; EC 3.1.3.48]
- VFPPC_02886: serine\/threonine-protein kinase CLA4 [K19833; EC 2.7.11.1]
- VFPPC_06690: protein kinase (Chm1) [K19833; EC 2.7.11.1]
- VFPPC_05104: rho-type GTPase-activating protein [K19839]

Name of this pathway: MAPK signaling pathway - yeast - Pochonia chlamydosporia
KEGG pathway pchm04011
Class: Environmental Information Processing > Signal transduction

The S. cerevisiae genome encodes multiple MAP kinase orthologs. One (Fus3) mediates cellular response to peptide pheromones. Another (Kss1) permits adjustment to nutrient limiting conditions. A third (Hog1) is necessary for survival under hyperosmotic conditions. A fourth (Slt2/Mpk1) is required for repair of injuries to the cell wall. As in mammalian cells, these pathways consist of a conserved module in which three kinases phosphorylate each other in sequence. The MAPK is phosphorylated by the MAPK/ERK kinase (MAPKK/MEK), which is itself phosphorylated by a MEK kinase (MAPKKK/MEKK).
